Biotin biosynthesis in Puccinia striiformis f. sp. tritici PST-78

Class: Cofactor biosynthesis. Proteins placed by automatic annotation (unreviewed entries).

Other members. Genes: PSTG_06865 (A0A0L0VLZ8)
